A KEGG organism pathway
Organism: Neorhizobium petrolearium (Prokaryotes > Bacteria > Alphaproteobacteria > Neorhizobium)
Derived from the reference map by orthology, which does not show that the pathway is active here.

## Reactions
L-Tyrosine <=> 3-(4-Hydroxyphenyl)pyruvate. L-Tyrosine + 2-Oxoglutarate <=> 3-(4-Hydroxyphenyl)pyruvate + L-Glutamate (R00734, EC 2.6.1.1, 2.6.1.9). Catalysed by aspartate aminotransferase: QEO92_12395; histidinol-phosphate aminotransferase: QEO92_04470, hisC (QEO92_20690), hisC (QEO92_21980).
Prephenate => 3-(4-Hydroxyphenyl)pyruvate. Prephenate + NAD+ <=> 3-(4-Hydroxyphenyl)pyruvate + CO2 + NADH + H+ (R01728, EC 1.3.1.12). Catalysed by cyclohexadieny/prephenate dehydrogenase: QEO92_20685.

## Compounds on the reference map, across all species
L-Tyrosine; L-Proline; Prephenate; 3-(4-Hydroxyphenyl)pyruvate; Coumermycin A1; Novobiocin; Clorobiocin; 3-Dimethylallyl-4-hydroxyphenylpyruvate; 3-Dimethylallyl-4-hydroxymandelic acid; 3-Dimethylallyl-4-hydroxybenzoate; 3-Dimethylallyl-4-hydroxybenzaldehyde; 3-Dimethylallyl-beta-hydroxy-L-tyrosyl-[pcp]; L-Tyrosyl-[pcp]; beta-Hydroxy-L-tyrosyl-[pcp]; beta-Keto-L-tyrosyl-[pcp]; 2-Hydroxy-beta-keto-L-tyrosyl-[pcp]; 3-Amino-4,7-dihydroxycoumarin; 3-Amino-4,7-dihydroxy-8-chlorocoumarin; L-Prolyl-[pcp]; Chlorobiocic acid; Novclobiocin 105; Novclobiocin 104; Novobiocic acid; Demethyldecarbamoylnovobiocin; Decarbamoylnovobiocin; 3-Methylpyrrole-2,4-dicarboxylic acid; Coumermic acid; Coumermycin D; dTDP-5-dimethyl-L-lyxose; Pyrrole-2-carbonyl-[pcp]; 8-Demethylnovobiocic acid; 5-[[(4,7-Dihydroxy-2-oxo-2H-1-benzopyran-3-yl)amino]carbonyl]-4-methyl-1H-pyrrole-3-carboxylate

The pathway described above: Novobiocin biosynthesis - Neorhizobium petrolearium
KEGG pathway npm00401
Class: Metabolism > Biosynthesis of other secondary metabolites

## Related pathways
Arginine and proline metabolism; Phenylalanine, tyrosine and tryptophan biosynthesis
